# Mismatch repair - Candidatus Methylomirabilis oxygeniifera
KEGG pathway mox03430
Organism: Candidatus Methylomirabilis oxygeniifera (Prokaryotes > Bacteria > Bacteria incertae sedis > Methylomirabilis)
Genes are placed on KEGG's reference pathway by orthology. The organism may not use every step.
Class: Genetic Information Processing > Replication and repair

## Genes
  DAMO_2581: DNA mismatch repair protein MutS-like [K03555]
  DAMO_2757: putative MutS2 protein [K07456]
  uvrD (DAMO_0812): DNA helicase II [K03657; EC 5.6.2.4]
  DAMO_2896: protein of unknown function [K03657; EC 5.6.2.4]
  xseA (DAMO_0321): Exodeoxyribonuclease 7 large subunit (Exodeoxyribonuclease VII large subunit) (Exonuclease VII large subunit) [K03601; EC 3.1.11.6]
  DAMO_0322: Putative exodeoxyribonuclease small subunit (modular protein) [K03602; EC 3.1.11.6]
  DAMO_0511: Single-stranded DNA-binding protein 2 (SSB 2) (Helix-destabilizing protein 2) (fragment) [K03111]
  DAMO_1728: protein of unknown function [K03111]
  dnaE (DAMO_2856): DNA polymerase III, alpha subunit [K02337; EC 2.7.7.7]
  dnaN (DAMO_2947): DNA polymerase III, beta-subunit [K02338; EC 2.7.7.7]
  DAMO_2942: DNA polymerase III, subunits gamma and tau [K02343; EC 2.7.7.7]
  DAMO_1357: putative DNA polymerase III, delta subunit [K02340; EC 2.7.7.7]
  DAMO_1157: DNA polymerase III, delta prime subunit [K02341; EC 2.7.7.7]
  ligA (DAMO_2134): DNA ligase (Polydeoxyribonucleotide synthase [NAD+]) [K01972; EC 6.5.1.2]
  DAMO_0433: DNA-methyltransferase [K06223; EC 2.1.1.72]
  DAMO_2668: DNA adenine methylase Dam [K06223; EC 2.1.1.72]
  DAMO_2868: DNA adenine methylase [K06223; EC 2.1.1.72]
